Organism: Chitinophaga jiangningensis. Proteins placed by automatic annotation (unreviewed entries).

Sub-pathway: isopentenyl diphosphate from 1-deoxy-D-xylulose 5-phosphate
Step 1 of 6: 1-deoxy-D-xylulose-5-phosphate reductoisomerase (EC 1.1.1.267). Genes: dxr (SAMN05444266_1012, A0A1M6UZH1)
  2-C-methyl-D-erythritol 4-phosphate + NADP(+) = 1-deoxy-D-xylulose 5-phosphate + NADPH + H(+) [RHEA:13717]
Step 2 of 6: 2-C-methyl-D-erythritol 4-phosphate cytidylyltransferase (EC 2.7.7.60). Genes: ispD (SAMN05444266_106123, A0A1M7FG98)
  2-C-methyl-D-erythritol 4-phosphate + CTP + H(+) = 4-CDP-2-C-methyl-D-erythritol + diphosphate [RHEA:13429]
Step 3 of 6: 4-(cytidine 5'-diphospho)-2-C-methyl-D-erythritol kinase (EC 2.7.1.148). Genes: ispE (SAMN05444266_103555, A0A1M7B762)
  4-CDP-2-C-methyl-D-erythritol + ATP = 4-CDP-2-C-methyl-D-erythritol 2-phosphate + ADP + H(+) [RHEA:18437]
Step 4 of 6: 2-C-methyl-D-erythritol 2,4-cyclodiphosphate synthase (EC 4.6.1.12). Genes: ispF (SAMN05444266_107156, A0A1M7HBV1)
  4-CDP-2-C-methyl-D-erythritol 2-phosphate = 2-C-methyl-D-erythritol 2,4-cyclic diphosphate + CMP [RHEA:23864]
Step 5 of 6: (E)-4-hydroxy-3-methylbut-2-enyl-diphosphate synthase (flavodoxin) (EC 1.17.7.3); (E)-4-hydroxy-3-methylbut-2-enyl-diphosphate synthase (ferredoxin) (EC 1.17.7.1). Genes: ispG (SAMN05444266_107413, A0A1M7HWJ8)
  (2E)-4-hydroxy-3-methylbut-2-enyl diphosphate + oxidized [flavodoxin] + H2O + 2 H(+) = 2-C-methyl-D-erythritol 2,4-cyclic diphosphate + reduced [flavodoxin] [RHEA:43604]
  (2E)-4-hydroxy-3-methylbut-2-enyl diphosphate + 2 oxidized [2Fe-2S]-[ferredoxin] + H2O = 2-C-methyl-D-erythritol 2,4-cyclic diphosphate + 2 reduced [2Fe-2S]-[ferredoxin] + H(+) [RHEA:26119]

Pathway: isopentenyl diphosphate biosynthesis via DXP pathway (isoprenoid biosynthesis) in Chitinophaga jiangningensis.
